EMBL GEMs Lactobacillus collinoides DSM 20515 JCM 1123: Folate Metabolism
Organism: Lactobacillus collinoides DSM 20515 JCM 1123
14 reactions and 11 genes.
The model file names no subsystems; reactions are grouped by the subsystem or pathway that their identifiers have in BiGG, VMH, KEGG or MetaCyc, so a group may be only a fragment of its pathway.

reaction | equation | compartment | EC | gene rule | PMID
Dihydrofolate reductase | 7,8-Dihydrofolate + NADP+ <=> NADPH + Folate | cytosol | - | WP_056996162.1 | -
Formate-tetrahydrofolate ligase | ATP + Formate + 5,6,7,8-Tetrahydrofolate => 10-Formyltetrahydrofolate + ADP + Phosphate | cytosol | 6.3.4.3 | WP_056996218.1 or WP_082620172.1 | -
Methenyltetrahydrofolate cyclohydrolase | H2O + 5,10-Methenyltetrahydrofolate <=> 10-Formyltetrahydrofolate + H+ | cytosol | 3.5.4.9 | WP_056996218.1 or WP_056996973.1 or WP_082620172.1 | -
Glycolaldehyde dehydrogenase | Glycolaldehyde + H2O + NAD+ => Glycolate + 2 H+ + NADH | cytosol | 1.2.1.21 | WP_056996957.1 | -
Glycine Cleavage System | Glycine + NAD+ + 5,6,7,8-Tetrahydrofolate => CO2 + 5,10-Methylenetetrahydrofolate + NADH + Ammonium | cytosol | 2.1.2.10 | WP_054760767.1 | -
Methylenetetrahydrofolate dehydrogenase (NADP) | 5,10-Methylenetetrahydrofolate + NADP+ <=> 5,10-Methenyltetrahydrofolate + NADPH | cytosol | 1.5.1.5 | WP_056996973.1 or WP_082620172.1 | -
Tetrahydrofolate aminomethyltransferase | H2O + 5,10-Methenyltetrahydrofolate => 5-Formyltetrahydrofolate + H+ | cytosol | 2.1.2.10 | WP_056996277.1 | -
Aminomethyltransferase | 5-Formyltetrahydrofolate + H+ => H2O + 5,10-Methenyltetrahydrofolate | cytosol | 2.1.2.10 | WP_082620323.1 | -
5 formethyltetrahydrofolate cyclo ligase | 5-Formyltetrahydrofolate + ATP => ADP + 5,10-Methenyltetrahydrofolate + Phosphate | cytosol | 6.3.3.2 | WP_082620323.1 | -
Methylenetetrahydrofolate dehydrogenase  NAD | 5,10-Methylenetetrahydrofolate + NAD+ => 5,10-Methenyltetrahydrofolate + NADH | cytosol | 1.5.1.15 | WP_056996973.1 | -
5,10-methylenetetrahydrofolate reductase (NADH) | 2 H+ + 5,10-Methylenetetrahydrofolate + NADH => 5-Methyltetrahydrofolate + NAD+ | cytosol | 1.5.1.20 | WP_054759626.1 | -
5,10-methylenetetrahydrofolate reductase (NADH) | H+ + 5,10-Methylenetetrahydrofolate + NADH => 5-Methyltetrahydrofolate + NAD+ | cytosol | 1.5.1.20 | WP_054759626.1 | -
2-amino-4-hydroxy-6-hydroxymethyldihydropteridine diphosphokinase | ATP + 2 Amino 4 hydroxy 6 hydroxymethyl 7 8 dihydropteridine => AMP + H+ + 2 Amino 4 hydroxy 6 hydroxymethyl 7 8 dihydropteridine diphosphate | cytosol | - | WP_056995965.1 | -
Dihydropteroate synthase | 4-Aminobenzoate + 2 Amino 4 hydroxy 6 hydroxymethyl 7 8 dihydropteridine diphosphate => Dihydropteroate + Diphosphate | cytosol | 2.5.1.15 | WP_056995967.1 | -